Naphthalene degradation in Aspergillus oryzae
Subsystem of pAo_draft (panAsp-GEM), a genome-scale metabolic model of Aspergillus oryzae. It holds 4 reactions and 1 gene.

1. salicylate,NADH:oxygen oxidoreductase (1-hydroxylating, decarboxylating), EC 1.14.13.1
   hydrogen + NADH + oxygen + Salicylate => CO2 + H2O + NAD(+) + Catechol  (cytoplasm)
   Genes: cluster_4154
   Note: Added from OtherAsp via addRxnsAndMets()

2. salicylate,NADH:oxygen oxidoreductase (1-hydroxylating,decarboxylating), EC 1.14.13.1
   hydrogen + NADH + oxygen + 3-Methylsalicylate => CO2 + H2O + NAD(+) + 2,3-Dihydroxytoluene  (cytoplasm)
   Genes: cluster_4154
   Note: Added from OtherAsp via addRxnsAndMets()

3. salicylate,NADH:oxygen oxidoreductase (1-hydroxylating,decarboxylating), EC 1.14.13.1
   hydrogen + NADH + oxygen + 4-Hydroxymethylsalicylate => CO2 + H2O + NAD(+) + 4-Hydroxymethylcatechol  (cytoplasm)
   Genes: cluster_4154
   Note: Added from OtherAsp via addRxnsAndMets()

4. salicylate,NADH:oxygen oxidoreductase (1-hydroxylating,decarboxylating), EC 1.14.13.1
   hydrogen + NADH + oxygen + 4-Methylsalicylate => CO2 + H2O + NAD(+) + 4-Methylcatechol  (cytoplasm)
   Genes: cluster_4154
   Note: Added from OtherAsp via addRxnsAndMets()